L-histidine biosynthesis in Desulfonatronospira thiodismutans ASO3-1

Class: Amino-acid biosynthesis. Proteins placed by automatic annotation (unreviewed entries).

Sub-pathway: L-histidine from 5-phospho-alpha-D-ribose 1-diphosphate
Step 1 of 9: ATP phosphoribosyltransferase (EC 2.4.2.17). Genes: hisG (Dthio_PD2234, D6SQ17)
  1-(5-phospho-beta-D-ribosyl)-ATP + diphosphate = 5-phospho-alpha-D-ribose 1-diphosphate + ATP [RHEA:18473]
Step 3 of 9: phosphoribosyl-AMP cyclohydrolase (EC 3.5.4.19); phosphoribosyl-ATP diphosphatase (EC 3.6.1.31). Genes: hisI (Dthio_PD2233, D6SQ16)
  1-(5-phospho-beta-D-ribosyl)-5'-AMP + H2O = 1-(5-phospho-beta-D-ribosyl)-5-[(5-phospho-beta-D-ribosylamino)methylideneamino]imidazole-4-carboxamide [RHEA:20049]
  1-(5-phospho-beta-D-ribosyl)-ATP + H2O = 1-(5-phospho-beta-D-ribosyl)-5'-AMP + diphosphate + H(+) [RHEA:22828]
Step 4 of 9: 1-(5-phosphoribosyl)-5-[(5-phosphoribosylamino)methylideneamino]imidazole-4-carboxamide isomerase (EC 5.3.1.16). Genes: hisA (Dthio_PD2459, D6SQN9)
  1-(5-phospho-beta-D-ribosyl)-5-[(5-phospho-beta-D-ribosylamino)methylideneamino]imidazole-4-carboxamide = 5-[(5-phospho-1-deoxy-D-ribulos-1-ylimino)methylamino]-1-(5-phospho-beta-D-ribosyl)imidazole-4-carboxamide [RHEA:15469]
Step 5 of 9: imidazole glycerol-phosphate synthase (EC 4.3.2.10). Genes: hisF (Dthio_PD3295, D6SME5), hisF (Dthio_PD3391, D6SMN8)
  5-[(5-phospho-1-deoxy-D-ribulos-1-ylimino)methylamino]-1-(5-phospho-beta-D-ribosyl)imidazole-4-carboxamide + L-glutamine = D-erythro-1-(imidazol-4-yl)glycerol 3-phosphate + 5-amino-1-(5-phospho-beta-D-ribosyl)imidazole-4-carboxamide + L-glutamate + H(+) [RHEA:24793]
Step 5 of 9: imidazole glycerol-phosphate synthase (EC 4.3.2.10); glutaminase (EC 3.5.1.2). Genes: hisH (Dthio_PD3390, D6SMN7)
  5-[(5-phospho-1-deoxy-D-ribulos-1-ylimino)methylamino]-1-(5-phospho-beta-D-ribosyl)imidazole-4-carboxamide + L-glutamine = D-erythro-1-(imidazol-4-yl)glycerol 3-phosphate + 5-amino-1-(5-phospho-beta-D-ribosyl)imidazole-4-carboxamide + L-glutamate + H(+) [RHEA:24793]
  L-glutamine + H2O = L-glutamate + NH4(+) [RHEA:15889]
Step 6 of 9: imidazoleglycerol-phosphate dehydratase (EC 4.2.1.19). Genes: hisB (Dthio_PD2457, D6SQN7)
  D-erythro-1-(imidazol-4-yl)glycerol 3-phosphate = 3-(imidazol-4-yl)-2-oxopropyl phosphate + H2O [RHEA:11040]
Step 7 of 9: histidinol-phosphate transaminase (EC 2.6.1.9). Genes: hisC (Dthio_PD2310, D6SQ93)
  L-histidinol phosphate + 2-oxoglutarate = 3-(imidazol-4-yl)-2-oxopropyl phosphate + L-glutamate [RHEA:23744]
Step 9 of 9: histidinol dehydrogenase (EC 1.1.1.23). Genes: hisD (Dthio_PD3248, D6SMA2)
  L-histidinol + 2 NAD(+) + H2O = L-histidine + 2 NADH + 3 H(+) [RHEA:20641]
